L-homocysteine biosynthesis in Mycobacterium attenuatum

Class: Amino-acid biosynthesis. Proteins placed by automatic annotation (unreviewed entries).

Sub-pathway: L-homocysteine from S-adenosyl-L-homocysteine
Step 1 of 1: adenosylhomocysteinase (EC 3.13.2.1). Genes: ahcY (LAUMK136_01236, A0A498PV03)
  S-adenosyl-L-homocysteine + H2O = L-homocysteine + adenosine [RHEA:21708]
